Ppp6r2
Organism: Rattus norvegicus (translated from human by orthology)
Identifier: F1M6T6

Regulation collected from pathway and interaction resources:
1. Phosphorylation at Ser249 by Plk1 [PhosphoSite]